A KEGG organism pathway
Organism: Daphnia carinata (Eukaryotes > Animals > other Arthropods > Crustaceans)
Genes are placed on KEGG's reference pathway by orthology. The organism may not use every step.
Only part of this genome's gene assignments is listed here.

[Genes]
* Rpb5 (130685575): DNA-directed RNA polymerases I, II, and III subunit RPABC1 [K03013]
* RpII18 (130700674): DNA-directed RNA polymerases I, II, and III subunit RPABC2 [K03014]
* Rpb8 (130688901): DNA-directed RNA polymerases I, II, and III subunit RPABC3 [K03016]
* Polr3H (130690839): DNA-directed RNA polymerase III subunit RPC8 [K03022]

The pathway described above: RNA polymerase - Daphnia carinata
KEGG pathway dcar03020
Class: Genetic Information Processing > Transcription
